MapMan bin: Carbohydrate metabolism > nucleotide sugar biosynthesis > UDP-L-arabinose biosynthesis > salvage biosynthesis > L-arabinose kinase
Species: Asparagus officinalis
Database: MapMan bin assignment (PLAZA 5.0)
Identifier: 3.13.7.2.1
Parent bin: Carbohydrate metabolism > nucleotide sugar biosynthesis > UDP-L-arabinose biosynthesis > salvage biosynthesis

Genes assigned to this bin (1):
- evm.TU.AsparagusV1_05.766.V1.1
